Pathway: Glyoxylate and dicarboxylate metabolism - Acholeplasma oculi
KEGG pathway aoc00630
Organism: Acholeplasma oculi (Prokaryotes > Bacteria > Mycoplasmatota > Acholeplasma)
Derived from the reference map by orthology, which does not show that the pathway is active here.
Class: Metabolism > Carbohydrate metabolism

## Reactions
Acetyl-CoA => Acetoacetyl-CoA. 2 Acetyl-CoA <=> CoA + Acetoacetyl-CoA (R00238, EC 2.3.1.9). Catalysed by acetyl-CoA C-acetyltransferase: fadI (Aocu_06470).
2-Phosphoglycolate => Glycolate. 2-Phosphoglycolate + H2O <=> Glycolate + Orthophosphate (R01334, EC 3.1.3.18). Catalysed by phosphoglycolate phosphatase: gph (Aocu_07820).
Glycine => L-Serine. 5,10-Methylenetetrahydrofolate + Glycine + H2O <=> Tetrahydrofolate + L-Serine (R00945, EC 2.1.2.1). Catalysed by glycine hydroxymethyltransferase: glyA (Aocu_13950).
Glycine => Ammonia. Glycine + Tetrahydrofolate + NAD+ <=> 5,10-Methylenetetrahydrofolate + Ammonia + CO2 + NADH + H+ (R01221, EC 1.4.1.27). Catalysed by glycine cleavage system P protein (glycine dehydrogenase) subunit 1: gcvP1 (Aocu_10460); glycine cleavage system P protein (glycine dehydrogenase) subunit 2: gcvP2 (Aocu_10470); dihydrolipoyl dehydrogenase: lpd (Aocu_00930); glycine cleavage system T protein (aminomethyltransferase): gcvT (Aocu_10440); glycine cleavage system H protein: gcvH (Aocu_10450).
L-Glutamate => L-Glutamine. ATP + L-Glutamate + Ammonia <=> ADP + Orthophosphate + L-Glutamine (R00253, EC 6.3.1.2). Catalysed by glutamine synthetase: glnA (Aocu_04050).
4-Hydroxy-2-oxoglutarate <=> Pyruvate + Glyoxylate (R00470, EC 4.1.3.42). Catalysed by 2-dehydro-3-deoxyphosphogluconate aldolase / (4S)-4-hydroxy-2-oxoglutarate aldolase: eda (Aocu_11540).

## Compounds on the reference map, across all species
Oxygen; CO2; Ammonia; Pyruvate; Acetyl-CoA; L-Glutamate; 2-Oxoglutarate; Hydrogen peroxide; Acetate; Oxaloacetate; Glycine; Succinate; Glyoxylate; Formate; L-Glutamine; L-Serine; Succinyl-CoA; Propanoyl-CoA; Glycerone phosphate; Butanoyl-CoA; (S)-Malate; Citrate; Glycolate; Hydroxypyruvate; 3-Phospho-D-glycerate; Oxalate; D-Glycerate; Glycolaldehyde; Isocitrate; Oxalyl-CoA; Acetoacetyl-CoA; cis-Aconitate; meso-Tartaric acid; 2-Phospho-D-glycerate; (S)-Methylmalonyl-CoA; Formyl-CoA; Crotonoyl-CoA; Pentanoyl-CoA; (R,R)-Tartaric acid; Dihydroxyfumarate; 2-Phosphoglycolate; 4-Hydroxy-2-oxoglutarate; 2-Hydroxy-3-oxopropanoate; D-Ribulose 1,5-bisphosphate; (R)-Methylmalonyl-CoA; Ethylene glycol; Mesaconate; 3-Ethylmalate; 3-Oxalomalate; 3-Propylmalate; Formyl phosphate; 2-Hydroxy-3-oxoadipate; 2-Hydroxy-3-oxosuccinate; trans-2,3-Epoxysuccinate; (R)-3-Hydroxybutanoyl-CoA; L-threo-3-Methylaspartate; L-Malyl-CoA; L-erythro-3-Methylmalyl-CoA; 2-Methylfumaryl-CoA; N-Formylderivatives; (2S)-Ethylmalonyl-CoA; (2S)-Methylsuccinyl-CoA; (2R)-Ethylmalonyl-CoA; D-Ribulose 1-phosphate

## Modules complete in this genome
Glycine cleavage system (M00621)

## Related pathways
Glycolysis / Gluconeogenesis; Citrate cycle (TCA cycle); Pentose phosphate pathway; Fatty acid degradation; Purine metabolism; Alanine, aspartate and glutamate metabolism; Glycine, serine and threonine metabolism; Pyruvate metabolism; Carbon fixation by Calvin cycle; Nitrogen metabolism
